L-valine degradation in Bordetella genomosp. 11

Class: Amino-acid degradation. Proteins placed by automatic annotation (unreviewed entries).

Member: 3-hydroxyisobutyrate dehydrogenase (EC 1.1.1.31). Genes: CAL28_13110 (A0A261UEK9)
  3-hydroxy-2-methylpropanoate + NAD(+) = 2-methyl-3-oxopropanoate + NADH + H(+) [RHEA:17681]
